Organism: Streptococcus penaeicida. Proteins placed by automatic annotation (unreviewed entries).

Sub-pathway: FMN from riboflavin (ATP route)
Step 1 of 1: riboflavin kinase (EC 2.7.1.26); FAD synthase (EC 2.7.7.2). Genes: AT575_03825 (A0A2N8LCX0)
  riboflavin + ATP = FMN + ADP + H(+) [RHEA:14357]
  FMN + ATP + H(+) = FAD + diphosphate [RHEA:17237]

Pathway: FMN biosynthesis (cofactor biosynthesis) in Streptococcus penaeicida.
